Lipoprotein biosynthesis (N-acyl transfer) in Elizabethkingia meningoseptica

Class: Protein modification. Proteins placed by automatic annotation (unreviewed entries).

Member: apolipoprotein N-acyltransferase (EC 2.3.1.269). Genes: lnt (BMF97_01020, A0A1T3F568)
  N-terminal S-1,2-diacyl-sn-glyceryl-L-cysteinyl-[lipoprotein] + a glycerophospholipid = N-acyl-S-1,2-diacyl-sn-glyceryl-L-cysteinyl-[lipoprotein] + a 2-acyl-sn-glycero-3-phospholipid + H(+) [RHEA:48228]
